Peroxisomal fatty acid beta-oxidation in Rhizoclosmatium globosum

Class: Lipid metabolism. Proteins placed by automatic annotation (unreviewed entries).

Member: acyl-CoA oxidase (EC 1.3.3.6). Genes: BCR33DRAFT_721418 (A0A1Y2BRJ3), BCR33DRAFT_763286 (A0A1Y2CR70), BCR33DRAFT_711512 (A0A1Y2D1N2)
  a 2,3-saturated acyl-CoA + O2 = a (2E)-enoyl-CoA + H2O2 [RHEA:38959]
